Pathway: Styrene degradation - Legionella spiritensis
KEGG pathway lss00643
Organism: Legionella spiritensis (Prokaryotes > Bacteria > other Gammaproteobacteria > Legionella)
The steps and any description are KEGG's general ones. This genome's genes are matched to them by orthology.
Class: Metabolism > Xenobiotics biodegradation and metabolism

Reactions
Homogentisate => 4-Maleylacetoacetate. Homogentisate + Oxygen <=> 4-Maleylacetoacetate (R02519, EC 1.13.11.5). Catalysed by homogentisate 1,2-dioxygenase: hmgA (NCTC12082_00264).
4-Maleylacetoacetate <=> 4-Fumarylacetoacetate (R03181, EC 5.2.1.2). Catalysed by maleylacetoacetate isomerase: sspA_1 (NCTC12082_00028).
4-Fumarylacetoacetate => Fumarate + Acetoacetate. Acetoacetate + Fumarate <=> 4-Fumarylacetoacetate + H2O (R01364, EC 3.7.1.2). Catalysed by fumarylacetoacetase: NCTC12082_02944.
Acrylamide => Acrylic acid. Acrylic acid + Ammonia <=> Acrylamide + H2O (R05551, EC 3.5.1.4). Catalysed by amidase: nylA (NCTC12082_01906).
2-Phenylacetamide => Phenylacetic acid. 2-Phenylacetamide + H2O <=> Phenylacetic acid + Ammonia (R02540, EC 3.5.1.4). Catalysed by amidase: nylA.
